# Carbohydrate metabolism > oxidative pentose phosphate pathway > non-oxidative phase > ribulose-phosphate 3-epimerase

Organism: Cyanidioschyzon merolae
Source: MapMan bin assignment (Mercator4 X4, Ensembl Plants 39)

Genes assigned to this bin (1):
- CYME_CMO229C (ribulose-5-phosphate 3-epimerase)

Identifier: 3.10.2.2
Parent bin: Carbohydrate metabolism > oxidative pentose phosphate pathway > non-oxidative phase
